A KEGG organism pathway
Organism: Paraburkholderia atlantica CCGE1002 (Prokaryotes > Bacteria > Betaproteobacteria > Paraburkholderia)
Genes are placed on KEGG's reference pathway by orthology. The organism may not use every step.

[Reactions]
Trinitrotoluene => 4-Hydroxylamino-2,6-dinitrotoluene. Trinitrotoluene + 2 NADPH + 2 H+ <=> 4-Hydroxylamino-2,6-dinitrotoluene + 2 NADP+ + H2O (R08014, EC 1.-.-.-). Catalysed by N-ethylmaleimide reductase: BC1002_6661.
2,4-Diamino-6-nitrotoluene <=> 2,4-Diamino-6-hydroxylaminotoluene (R08034, EC 1.12.99.6). Catalysed by hydrogenase small subunit: BC1002_6836.
Trinitrotoluene => 4-Hydroxylamino-2,6-dinitrotoluene. Trinitrotoluene + 2 NADH + 2 H+ <=> 4-Hydroxylamino-2,6-dinitrotoluene + 2 NAD+ + H2O (R08017, EC 1.-.-.-). Catalysed by N-ethylmaleimide reductase: BC1002_6661.
Trinitrotoluene => 2-Hydroxylamino-4,6-dinitrotoluene. Trinitrotoluene + 2 NADH + 2 H+ <=> 2-Hydroxylamino-4,6-dinitrotoluene + 2 NAD+ + H2O (R08042, EC 1.-.-.-). Catalysed by N-ethylmaleimide reductase: BC1002_6661.

The pathway described above: Nitrotoluene degradation - Paraburkholderia atlantica CCGE1002
KEGG pathway bge00633
Class: Metabolism > Xenobiotics biodegradation and metabolism
